# beta-Alanine metabolism - Desulfitobacterium nosdiversum
KEGG pathway dns00410
Organism: Desulfitobacterium nosdiversum (Prokaryotes > Bacteria > Clostridia > Desulfitobacterium)
Genes are placed on KEGG's reference pathway by orthology. The organism may not use every step.
Only part of this genome's gene assignments is listed here.
Class: Metabolism > Metabolism of other amino acids

[Reactions]
  L-Aspartate => beta-Alanine. L-Aspartate <=> beta-Alanine + CO2 (R00489, EC 4.1.1.11). Catalysed by aspartate 1-decarboxylase: panD (ACHOLT_03330).
